# Novobiocin biosynthesis - Halodesulfurarchaeum formicicum HTSR1
KEGG pathway halh00401
Organism: Halodesulfurarchaeum formicicum HTSR1 (Prokaryotes > Archaea > Methanobacteriota > Halodesulfurarchaeum)
The steps and any description are KEGG's general ones. This genome's genes are matched to them by orthology.
Class: Metabolism > Biosynthesis of other secondary metabolites

Reactions
L-Tyrosine <=> 3-(4-Hydroxyphenyl)pyruvate. L-Tyrosine + 2-Oxoglutarate <=> 3-(4-Hydroxyphenyl)pyruvate + L-Glutamate (R00734, EC 2.6.1.1, 2.6.1.9). Catalysed by aspartate aminotransferase: aspC4 (HTSR_1169), aspC5 (HTSR_1188), aspC3 (HTSR_0975); histidinol-phosphate aminotransferase: hisC (HTSR_0911).
Prephenate => 3-(4-Hydroxyphenyl)pyruvate. Prephenate + NAD+ <=> 3-(4-Hydroxyphenyl)pyruvate + CO2 + NADH + H+ (R01728, EC 1.3.1.12). Catalysed by prephenate dehydrogenase: tyrA (HTSR_0727).
